5-methoxycarbonylmethyl-2-thiouridine-tRNA biosynthesis in Oryzias melastigma

Class: tRNA modification. Proteins placed by automatic annotation (unreviewed entries).

Member: molybdopterin-synthase adenylyltransferase (EC 2.7.7.80); molybdopterin synthase sulfurtransferase (EC 2.8.1.11). Genes: MOCS3 (A0A3B3C7A8)
  [molybdopterin-synthase sulfur-carrier protein]-C-terminal Gly-Gly + ATP + H(+) = [molybdopterin-synthase sulfur-carrier protein]-C-terminal Gly-Gly-AMP + diphosphate [RHEA:43616]
  [molybdopterin-synthase sulfur-carrier protein]-C-terminal Gly-Gly-AMP + S-sulfanyl-L-cysteinyl-[cysteine desulfurase] + AH2 = [molybdopterin-synthase sulfur-carrier protein]-C-terminal-Gly-aminoethanethioate + L-cysteinyl-[cysteine desulfurase] + A + AMP + 2 H(+) [RHEA:48612]
Member: tRNA carboxymethyluridine synthase (EC 2.3.1.311). Genes: ENSOMEG00000015360.1 (A0A3B3C7S9)
  uridine(34) in tRNA + acetyl-CoA + S-adenosyl-L-methionine + H2O = 5-(carboxymethyl)uridine(34) in tRNA + 5'-deoxyadenosine + L-methionine + CoA + 2 H(+) [RHEA:61020]
Other members. Genes: ENSOMEG00000004065.1 (A0A3B3BC26), ENSOMEG00000014718.1 (A0A3B3C6Q4), ENSOMEG00000021054.1 (A0A3B3CMQ8), URM1 (A0A3B3CVM5), CTU2 (A0A3B3CXY9), ENSOMEG00000010304.1 (A0A3B3DC83), CTU1 (A0A3B3DRD4), ENSOMEG00000018634.1 (A0A3B3DU99)
